Organism: Alkalibacterium pelagium. Proteins placed by automatic annotation (unreviewed entries).

Other members. Genes: SAMN04488099_107134 (A0A1H7KIX4)

Pathway: menaquinone biosynthesis (quinol/quinone metabolism) in Alkalibacterium pelagium.
